Isoprenoid biosynthesis in Brevefilum fermentans

Genome GCF_900184705.1 (Chloroflexota); 10 of 18 orthologous groups present.

- GlpA, Glycerol-3-phosphate dehydrogenase (COG0578; EC 1.1.5.3): CFX1CAM_RS07815 (WP_087862485.1, 525 aa)
- GpsA, Glycerol-3-phosphate dehydrogenase (COG0240; EC 1.1.1.94): CFX1CAM_RS10770 (WP_087863049.1, 368 aa)
- GldA, Glycerol dehydrogenase (COG0371; EC 1.1.1.6): CFX1CAM_RS10950 (WP_087863106.1, 420 aa)
- PksG, 3-hydroxy-3-methylglutaryl CoA synthase (COG3425; EC 2.3.3.10): CFX1CAM_RS01020 (WP_231940994.1, 363 aa)
- HMG1, Hydroxymethylglutaryl-CoA reductase (COG1257; EC 1.1.1.34): CFX1CAM_RS01015 (WP_087861220.1, 433 aa)
- ERG12, Mevalonate kinase (COG1577; EC 2.7.1.36): CFX1CAM_RS08310 (WP_087862578.1, 317 aa)
- MVD1, Mevalonate pyrophosphate decarboxylase (COG3407; EC 4.1.1.33): CFX1CAM_RS02355 (WP_087861469.1, 334 aa)
- Idi, Isopentenyldiphosphate isomerase (COG1443; EC 5.3.3.2): CFX1CAM_RS06160 (WP_087862182.1, 181 aa)
- LldD, Isopentenyl-diphosphate delta-isomerase (COG1304; EC 5.3.3.2): CFX1CAM_RS05180 (WP_087861993.1, 346 aa)
- IspA, Geranylgeranyl pyrophosphate synthase (COG0142; EC 2.5.1.10): CFX1CAM_RS05185 (WP_087861994.1, 334 aa)
Not found in this genome: DAK1 (COG2376), ERG8 (COG3890), Dxr (COG0743), IspD (COG1211), IspE (COG1947), IspF (COG0245), IspG (COG0821), IspH (COG0761)
